One subsystem of AGORA2 Rhizobium giardinii bv giardinii H152, a genome-scale metabolic model of Rhizobium giardinii bv giardinii H152, version 2.01: 15 reactions and 23 genes.

reaction | equation | compartment | EC | gene rule | PMID
3-deoxy-D-arabino-heptulosonate 7-phosphate synthetase | D-Erythrose 4-phosphate + H2O + Phosphoenolpyruvate => 2-Dehydro-3-deoxy-D-arabino-heptonate 7-phosphate + phosphate | cytosol | 4.1.2.15 | unknown genes and A3AY_RS0105205 | -
3-dehydroquinate synthase | 2-Dehydro-3-deoxy-D-arabino-heptonate 7-phosphate => 3-Dehydroquinate + phosphate | cytosol | 4.2.3.4 | A3AY_RS0121750 | -
3-dehydroquinate dehydratase, irreversible | 3-Dehydroquinate => 3-Dehydroshikimate + H2O | cytosol | 4.2.1.10 | A3AY_RS0107205 or A3AY_RS0112010 | -
shikimate dehydrogenase | 3-Dehydroshikimate + H+ + NADPH <=> NADP+ + Shikimate | cytosol | 1.1.1.25 | (A3AY_RS0109580 or A3AY_RS0118580 or A3AY_RS0109505) or (A3AY_RS0107195 or A3AY_RS0129420) | -
shikimate kinase | ATP + Shikimate => ADP + H+ + Shikimate 5-phosphate | cytosol | 2.7.1.71 | A3AY_RS0121755 | -
3-phosphoshikimate 1-carboxyvinyltransferase | Phosphoenolpyruvate + Shikimate 5-phosphate <=> 5-O-(1-Carboxyvinyl)-3-phosphoshikimate + phosphate | cytosol | 2.5.1.19 | A3AY_RS0133735 | -
chorismate synthase | 5-O-(1-Carboxyvinyl)-3-phosphoshikimate => chorismate + phosphate | cytosol | 4.2.3.5 | A3AY_RS0133970 | -
L-arogenate:2-oxoglutarate aminotransferase | L-Arogenate + Oxaloacetate <=> L-aspartate + Prephenate | cytosol | 2.6.1.57 | A3AY_RS36500 or (A3AY_RS0131340 or A3AY_RS0121675) | -
prephenate dehydratase | H+ + Prephenate => CO2 + H2O + keto-phenylpyruvate | cytosol | 4.2.1.51 | A3AY_RS0100530 or A3AY_RS0130715 | -
Phenylalanine Transaminase | 2-Oxoglutarate + L-phenylalanine <=> L-glutamate + keto-phenylpyruvate | cytosol | 2.6.1.1, 2.6.1.42, 2.6.1.5, 2.6.1.57, 2.6.1.58, 2.6.1.9 | A3AY_RS36500 or ((A3AY_RS0131340 or A3AY_RS0121675) and A3AY_RS0125060) | -
Phenylpyruvate:Oxygen Oxidoreductase (Hydroxylating, Decarboxylating) | O2 + keto-phenylpyruvate => 2-Hydroxyphenylacetate + CO2 | cytosol | 1.13.11.27 | A3AY_RS0129415 or A3AY_RS0122350 | -
2-oxopent-4-enoate hydratase | H2O + 2-Oxopent-4-enoate => 4-Hydroxy-2-oxopentanoate | cytosol | 4.2.1.80 | A3AY_RS36115 | -
L-Phenylalanine,tetrahydrobiopterin:oxygen oxidoreductase | O2 + L-phenylalanine + 5,6,7,8-tetrahydrobiopterin => 6,7-dihydrobiopterin + H2O + L-tyrosine | cytosol | 1.14.16.1 | A3AY_RS0112500 | -
L-Phenylalanine, Tetrahydrobiopterin:Oxygen Oxidoreductase (4-Hydroxylating) | O2 + L-phenylalanine + 5,6,7,8-tetrahydrobiopterin => 4a-hydroxytetrahydrobiopterin + L-tyrosine | cytosol | - | A3AY_RS0112500 | -
Phenylacetaldehyde:NAD+ Oxidoreductase Phenylalanine Metabolism Styrene Degradation | H2O + NAD+ + phenylacetaldehyde => 2 H+ + NADH + phenylacetate | cytosol | 1.2.1.5 | A3AY_RS0113660 | -

Subsystem: Phenylalanine metabolism